One subsystem of EMBL GEMs Nocardiopsis flavescens CGMCC 4 5723, a genome-scale metabolic model of Nocardiopsis flavescens CGMCC 4 5723: 7 reactions and 7 genes.
The model file names no subsystems; reactions are grouped by the subsystem or pathway that their identifiers have in BiGG, VMH, KEGG or MetaCyc, so a group may be only a fragment of its pathway.

reaction | equation | compartment | EC | gene rule | PMID
4 hydroxyphenylacetate 3 monooxygenase FADH2 | Flavin adenine dinucleotide reduced + O2 + 4-Hydroxyphenylacetate -> Flavin adenine dinucleotide oxidized + H2O + 3-4-Dihydroxyphenylacetate | cytosol | 1.14.14.9 | WP_073375742.1 | -
3 4 dihydroxyphenylacetate 2 3 dioxygenase | O2 + 3-4-Dihydroxyphenylacetate -> H+ + 2-Hydroxy-5-carboxymethylmuconate-Semialdehyde | cytosol | 1.13.11.15 | - | -
4 carboxy 2 hydroxymuconate 6 semialdehyde dehydrogenase | H2O + Nicotinamide adenine dinucleotide + 2-Hydroxy-5-carboxymethylmuconate-Semialdehyde -> 2 H+ + Nicotinamide adenine dinucleotide - reduced + 5-Carboxymethyl-2-hydroxymuconate | cytosol | 1.2.1.60 | WP_073378738.1 | -
4 hydroxyphenylacetate 3 monooxygenase nadh | H+ + Nicotinamide adenine dinucleotide - reduced + O2 + 4-Hydroxyphenylacetate -> H2O + Nicotinamide adenine dinucleotide + 3-4-Dihydroxyphenylacetate | cytosol | 1.14.14.9 | WP_073375742.1 or WP_073378751.1 | -
5 carboxy 2 oxohept 3 enedioate decarboxylation | H+ + 5-Carboxy-2-oxohept-3-enedioate -> CO2 + 2-Hydroxyhepta-2-4-dienedioate | cytosol | - | WP_073379851.1 | -
2hh24dd hydratase | H2O + 2-Hydroxyhepta-2-4-dienedioate -> 4-Hydroxy-2-ketopimelate | cytosol | - | WP_073380015.1 or WP_073383885.1 | -
4h2kpi Lyase | 4-Hydroxy-2-ketopimelate -> Pyruvate + Succinic semialdehyde | cytosol | 4.1.2.52 | WP_073384006.1 | -

Subsystem: 4 hydroxyphenylacetate catabolism